# Fructose and mannose metabolism - Weissella diestrammenae
KEGG pathway wdi00051
Organism: Weissella diestrammenae (Prokaryotes > Bacteria > Bacilli > Weissella)
Projected from a reference pathway through KEGG orthologs, so not all of it need apply to this organism.
Class: Metabolism > Carbohydrate metabolism

Reactions
  D-Fructose 6-phosphate <=> D-Mannose 6-phosphate. D-Mannose 6-phosphate <=> D-Fructose 6-phosphate (R00772, EC 5.3.1.8). Catalysed by mannose-6-phosphate isomerase: H9L19_03240.
  D-Fructose 1,6-bisphosphate <=> D-Glyceraldehyde 3-phosphate. D-Fructose 1,6-bisphosphate <=> Glycerone phosphate + D-Glyceraldehyde 3-phosphate (R01068, EC 4.1.2.13). Catalysed by fructose-bisphosphate aldolase, class II: fba (H9L19_00185).
  D-Glyceraldehyde 3-phosphate <=> Glycerone phosphate (R01015, EC 5.3.1.1). Catalysed by triosephosphate isomerase (TIM): H9L19_01785.
  D-Fructose 1-phosphate <=> Glycerone phosphate + D-Glyceraldehyde (R02568, EC 4.1.2.13). Catalysed by fructose-bisphosphate aldolase, class II: fba.
  D-Mannose => D-Mannose 6-phosphate. Protein N(pi)-phospho-L-histidine + D-Mannose <=> Protein histidine + D-Mannose 6-phosphate (R02630, EC 2.7.1.191). Catalysed by mannose PTS system EIIAB component: manX (H9L19_05560); mannose PTS system EIIC component: H9L19_05565; mannose PTS system EIID component: H9L19_05570.
  alpha-D-Glucose <=> D-Fructose (R00878, EC 5.3.1.5). Catalysed by xylose isomerase: xylA (H9L19_03465).
